Target: PHKA2
Organism: Homo sapiens
Evidence: text mining, prediction, high-throughput screens or automatic expansion of pathway diagrams; not curated as such by hand
Identifier: P46019
Protein name: Phosphorylase b kinase regulatory subunit alpha, liver isoform

Text-mined or predicted regulation:
1. Transcription factors without a cited paper, each regulates transcription of PHKA2: CTCF, E2F1, E2F4, EGR1, ETS1, FOXA1, GATA2, GATA3, HNF4A, MITF, SPI1, STAT1, TFAP2C [PAZAR, DoRothEA confidence D]; HMGN3, KLF3, SIX5, THAP11 [ReMap, DoRothEA confidence D]